One subsystem of EMBL GEMs Ruegeria marina CGMCC 1 9108, a genome-scale metabolic model of Ruegeria marina CGMCC 1 9108: 5 reactions and 8 genes.
The model file names no subsystems; reactions are grouped by the subsystem or pathway that their identifiers have in BiGG, VMH, KEGG or MetaCyc, so a group may be only a fragment of its pathway.

1. Glutamine synthetase, EC 6.3.1.2
   ATP + L-Glutamate + Ammonium => ADP + L-Glutamine + H+ + Phosphate  (cytosol)
   Genes: WP_093027807.1 or WP_093029305.1 or WP_093031769.1

2. Glutamate synthase (NADPH), EC 1.4.1.13
   2-Oxoglutarate + L-Glutamine + H+ + NADPH => 2 L-Glutamate + NADP+  (cytosol)
   Genes: WP_093035917.1 and WP_093035923.1

3. Glutamate Decarboxylase, EC 4.1.1.15
   L-Glutamate + H+ => 4-Aminobutanoate + CO2  (cytosol)
   Genes: WP_093027726.1

4. Glutamate dehydrogenase  NAD, EC 1.4.1.4
   L-Glutamate + H2O + NAD+ => 2-Oxoglutarate + H+ + NADH + Ammonium  (cytosol)
   Genes: WP_093031660.1 or WP_093032960.1

5. Glutamate dehydrogenase (NADP), EC 1.4.1.4
   L-Glutamate + H2O + NADP+ <=> 2-Oxoglutarate + H+ + NADPH + Ammonium  (cytosol)
   Genes: WP_093031660.1

Genes: WP_093027807.1, WP_093029305.1, WP_093031769.1, WP_093027726.1, WP_093031660.1, WP_093032960.1, WP_093035917.1, WP_093035923.1

Subsystem: Glutamate metabolism